One subsystem of AGORA2 Corynebacterium provencense DSM 101074, a genome-scale metabolic model of Corynebacterium provencense DSM 101074, version 2.01: 31 reactions and 33 genes.

1. alcohol dehydrogenase (ethanol), EC 1.1.1.1, 1.1.1.71
   Ethanol + NAD+ ⇌ Acetaldehyde + H+ + NADH  (cytosol)
   Genes: BN3906_RS06080 or BN3906_RS10185 or BN3906_RS00585 or BN3906_RS05150 or BN3906_RS12690

2. Aldehyde Dehydrogenase (Acetaldehyde, NAD), EC 1.2.1.3, 1.2.1.5
   Acetaldehyde + H2O + NAD+ → Acetate + 2 H+ + NADH  (cytosol)
   Genes: BN3906_RS02050 or BN3906_RS04925 or BN3906_RS11435 or BN3906_RS06255 or BN3906_RS01700

3. Enolase, EC 4.2.1.11
   D-Glycerate 2-phosphate ⇌ H2O + Phosphoenolpyruvate  (cytosol)
   Genes: BN3906_RS01845

4. Pyruvate Kinase, EC 2.7.1.40
   ADP + H+ + Phosphoenolpyruvate → ATP + Pyruvate  (cytosol)
   Genes: BN3906_RS12195

5. L-Lactate Dehydrogenase, EC 1.1.1.27
   L-lactate + NAD+ ⇌ H+ + NADH + Pyruvate  (cytosol)
   Genes: BN3906_RS12880

6. phosphoenolpyruvate synthase, EC 2.7.9.2
   ATP + H2O + Pyruvate → AMP + 2 H+ + Phosphoenolpyruvate + phosphate  (cytosol)
   Genes: BN3906_RS08070

7. GTP:Pyruvate O2-Phosphotransferase, EC 2.7.1.40
   GDP + H+ + Phosphoenolpyruvate → GTP + Pyruvate  (cytosol)
   Genes: BN3906_RS12195

8. CTP:Pyruvate O2-Phosphotransferase, EC 2.7.1.40
   CDP + H+ + Phosphoenolpyruvate → CTP + Pyruvate  (cytosol)
   Genes: BN3906_RS12195

9. UTP:Pyruvate O2-Phosphotransferase, EC 2.7.1.40
   H+ + Phosphoenolpyruvate + UDP → Pyruvate + UTP  (cytosol)
   Genes: BN3906_RS12195

10. DATP:Pyruvate O2-Phosphotransferase, EC 2.7.1.40
   dADP + H+ + Phosphoenolpyruvate → dATP + Pyruvate  (cytosol)
   Genes: BN3906_RS12195

11. DATP:Pyruvate O2-Phosphotransferase, EC 2.7.1.40
   dGDP + H+ + Phosphoenolpyruvate → dGTP + Pyruvate  (cytosol)
   Genes: BN3906_RS12195

12. fructose-1-phosphate kinase, EC 2.7.1.56
   ATP + D-Fructose 1-phosphate → ADP + D-Fructose 1,6-bisphosphate + H+  (cytosol)
   Genes: BN3906_RS02270

13. Fructose-Bisphosphate Aldolase, EC 4.1.2.13
   D-Fructose 1,6-bisphosphate ⇌ Dihydroxyacetone phosphate + Glyceraldehyde 3-phosphate  (cytosol)
   Genes: BN3906_RS07480

14. Triose-Phosphate Isomerase, EC 5.3.1.1
   Dihydroxyacetone phosphate ⇌ Glyceraldehyde 3-phosphate  (cytosol)
   Genes: BN3906_RS09850

15. Glyceraldehyde-3-Phosphate Dehydrogenase, EC 1.2.1.12, 1.2.1.59
   Glyceraldehyde 3-phosphate + NAD+ + phosphate ⇌ 3-Phospho-D-glyceroyl phosphate + H+ + NADH  (cytosol)
   Genes: BN3906_RS09860

16. Acylphosphatase, EC 3.6.1.7
   3-Phospho-D-glyceroyl phosphate + H2O → 3-Phospho-D-glycerate + H+ + phosphate  (cytosol)
   Genes: BN3906_RS13935

17. Phosphoglycerate Kinase, EC 2.7.2.3
   3-Phospho-D-glycerate + ATP ⇌ 3-Phospho-D-glyceroyl phosphate + ADP  (cytosol)
   Genes: BN3906_RS09855

18. D-Glyceraldehyde-3-phosphate:NADP+ oxidoreductase(phosphorylating), EC 1.2.1.13, 1.2.1.59
   Glyceraldehyde 3-phosphate + NADP+ + phosphate ⇌ 3-Phospho-D-glyceroyl phosphate + H+ + NADPH  (cytosol)
   Genes: BN3906_RS01365

19. Phosphoglycerate Mutase, EC 5.4.2.1, 5.4.2.11, 5.4.2.12
   D-Glycerate 2-phosphate ⇌ 3-Phospho-D-glycerate  (cytosol)
   Genes: BN3906_RS04225

20. Fructose-Bisphosphatase, EC 3.1.3.11
   D-Fructose 1,6-bisphosphate + H2O → D-Fructose 6-phosphate + phosphate  (cytosol)
   Genes: BN3906_RS01595

21. beta-D-Glucose 6-phosphate ketol-isomerase, EC 5.3.1.9
   beta-D-glucose 6-phosphate ⇌ D-Fructose 6-phosphate  (cytosol)
   Genes: BN3906_RS13625

22. Phosphofructokinase, EC 2.7.1.11
   ATP + D-Fructose 6-phosphate → ADP + D-Fructose 1,6-bisphosphate + H+  (cytosol)
   Genes: BN3906_RS01115

23. Glucose-6-Phosphate Isomerase, EC 5.3.1.9
   D-Glucose 6-phosphate ⇌ D-Fructose 6-phosphate  (cytosol)
   Genes: BN3906_RS13625

24. Hexokinase (D-Glucose:ATP), EC 2.7.1.1, 2.7.1.2
   ATP + D-glucose → ADP + D-Glucose 6-phosphate + H+  (cytosol)
   Genes: BN3906_RS12570

25. Phosphoglucomutase, EC 5.4.2.2, 5.4.2.5, 5.4.2.8
   D-Glucose 1-phosphate ⇌ D-Glucose 6-phosphate  (cytosol)

26. pyruvate dehydrogenase (dihydrolipoamide) reversible, EC 2.3.1.12
   S-Acetyldihydrolipoamide + CoA ⇌ Acetyl-CoA + dihydrolipoamide  (cytosol)
   Genes: BN3906_RS12660 or BN3906_RS04785

27. pyruvate dehydrogenase (dihydrolipoamide dehydrogenase), EC 1.8.1.4
   dihydrolipoamide + NAD+ → H+ + lipoamide + NADH  (cytosol)
   Genes: BN3906_RS10285 or BN3906_RS04790

28. Phosphoenolpyruvate Carboxykinase (GTP), EC 4.1.1.32
   GTP + Oxaloacetate → CO2 + GDP + Phosphoenolpyruvate  (cytosol)
   Genes: BN3906_RS06720 or BN3906_RS06935

29. Phosphofructokinase, EC 2.7.1.11
   ATP + D-Tagatose 6-phosphate → ADP + H+ + D-Tagatose 1,6-biphosphate  (cytosol)
   Genes: BN3906_RS01115

30. phosphoglucomutase, EC 5.4.2.2
   beta D-Glucose 1-phosphate ⇌ beta-D-glucose 6-phosphate  (cytosol)
   Genes: BN3906_RS10265

31. D-Glyceraldehyde:NAD+ Oxidoreductase Ec:1.2.1.3
   D-Glyceraldehyde + H2O + NAD+ ⇌ D-glycerate + 2 H+ + NADH  (cytosol)
   Genes: BN3906_RS02050 or BN3906_RS11435 or BN3906_RS04925 or BN3906_RS06255 or BN3906_RS01700

Genes: BN3906_RS13935, BN3906_RS06080, BN3906_RS10185, BN3906_RS00585, BN3906_RS05150, BN3906_RS12690, BN3906_RS02050, BN3906_RS04925, BN3906_RS11435, BN3906_RS06255, BN3906_RS01700, BN3906_RS01845, BN3906_RS07480, BN3906_RS01595, BN3906_RS02270, BN3906_RS13625, BN3906_RS09860, BN3906_RS01365, BN3906_RS12570, BN3906_RS12880, BN3906_RS12660, BN3906_RS04785, BN3906_RS10285, BN3906_RS04790, BN3906_RS06720, BN3906_RS06935, BN3906_RS01115, BN3906_RS09855, BN3906_RS04225, BN3906_RS10265, BN3906_RS08070, BN3906_RS12195, BN3906_RS09850

Subsystem: Glycolysis/gluconeogenesis